Organism: Homo sapiens

Components:
- ILDR2 (Immunoglobulin-like domain-containing receptor 2, UniProt Q71H61)
- SLITRK6 (SLIT and NTRK-like protein 6, UniProt Q9H5Y7)
- RAD54L2 (Helicase ARIP4, UniProt Q9Y4B4)
- PCDHGC4 (Protocadherin gamma-C4, UniProt Q9Y5F7)

hu.MAP: huMAP3_13795.1
Evidence: machine learning method evidence used in automatic assertion (ECO:0008004)

Complex: Predicted complex ILDR2-PCDHGC4-RAD54L2-SLITRK6
Complex Portal accession: CPX-21993